One subsystem of AGORA2 Coprococcus comes ERR1022290, a genome-scale metabolic model of Coprococcus comes ERR1022290, version 2.01: 178 reactions and 21 genes (part 1 of 2).

1. 14-methyl-hexa-decanoyl-ACP[acyl-carrier-protein] transferase, EC 2.3.1.180
   14-methyl-hexa-decanoyl-ACP + CoA ⇌ acyl carrier protein + fa12coa,Anteiso-C17:0 CoA Anteisoheptadecanoyl-CoA  (cytosol)
   Genes: ERR1022290.contigs.RAST.CDS.312

2. 2-methylbutanoyl-CoA[acyl-carrier-protein] transferase, EC 2.3.1.180
   2-methylbutanoyl-CoA(4-) + acyl carrier protein ⇌ 2-methylbutanoyl-ACP,2-methylbutyryl-ACP + CoA  (cytosol)
   Genes: ERR1022290.contigs.RAST.CDS.312

3. 12-methyl-tetra-decanoyl-ACP[acyl-carrier-protein] transferase, EC 2.3.1.180
   12-methyl-tetra-decanoyl-ACP + CoA ⇌ acyl carrier protein + fa4coa,Anteiso-C15:0 CoA Anteisopentadecanoyl-CoA  (cytosol)
   Genes: ERR1022290.contigs.RAST.CDS.312

4. 2-methylpropionyl-CoA[acyl-carrier-protein] transferase, EC 2.3.1.180
   acyl carrier protein + isobutyryl-CoA(4-) ⇌ 2-methylpropionyl-ACP,isobutyryl-ACP + CoA  (cytosol)
   Genes: ERR1022290.contigs.RAST.CDS.312

5. 14-methyl-pentadecanoyl-ACP[acyl-carrier-protein] transferase, EC 2.3.1.180
   14-methyl-pentadecanoyl-ACP + CoA ⇌ acyl carrier protein + fa6coa,Iso-C16:0 CoA Isohexadecanoyl-CoA  (cytosol)
   Genes: ERR1022290.contigs.RAST.CDS.312

6. 15-methyl-hexa-decanoyl-ACP[acyl-carrier-protein] transferase, EC 2.3.1.180
   15-methyl-hexa-decanoyl-ACP + CoA ⇌ acyl carrier protein + fa11coa, Iso-C17:0 CoA Isoheptadecanoyl-CoA  (cytosol)
   Genes: ERR1022290.contigs.RAST.CDS.312

7. 13-methyl-tetra-decanoyl-ACP[acyl-carrier-protein] transferase, EC 2.3.1.180
   13-methyl-tetra-decanoyl-ACP + CoA ⇌ acyl carrier protein + fa3coa,Iso-C15:0 CoA Isopentadecanoyl-CoA  (cytosol)
   Genes: ERR1022290.contigs.RAST.CDS.312

8. 12-methyl-tridecanoyl-ACP[acyl-carrier-protein] transferase, EC 2.3.1.180
   12-methyl-tridecanoyl-ACP + CoA ⇌ acyl carrier protein + fa1coa,Iso-C14:0 CoA Isotetradecanoyl-CoA  (cytosol)
   Genes: ERR1022290.contigs.RAST.CDS.312

9. 3-methylbutanoyl-CoA[acyl-carrier-protein] transferase, EC 2.3.1.180
   acyl carrier protein + Isovaleryl-CoA ⇌ 3-methylbutanoyl-ACP,isovaleryl-ACP + CoA  (cytosol)
   Genes: ERR1022290.contigs.RAST.CDS.312

10. hexadecanoyl-ACP[acyl-carrier-protein] transferase, EC 2.3.1.180
   CoA + Palmitoyl-ACP (n-C16:0ACP) ⇌ acyl carrier protein + Palmitoyl-CoA (n-C16:0CoA)  (cytosol)
   Genes: ERR1022290.contigs.RAST.CDS.312

11. stearyl-ACP[acyl-carrier-protein] transferase, EC 2.3.1.180
   CoA + Octadecanoyl-ACP (n-C18:0ACP) ⇌ acyl carrier protein + Stearoyl-CoA (n-C18:0CoA)  (cytosol)
   Genes: ERR1022290.contigs.RAST.CDS.312

12. tetradecanoyl-ACP[acyl-carrier-protein] transferase, EC 2.3.1.180
   CoA + Myristoyl-ACP (n-C14:0ACP) ⇌ acyl carrier protein + Tetradecanoyl-CoA (n-C14:0CoA)  (cytosol)
   Genes: ERR1022290.contigs.RAST.CDS.312

13. myristoyl-1-acylglycerol-3-phosphate O-acyltransferase, EC 2.3.1.51
   1-tetradecanoyl-sn-glycerol 3-phosphate + Tetradecanoyl-CoA (n-C14:0CoA) → CoA + 1,2-ditetradecanoyl-sn-glycerol 3-phosphate  (cytosol)
   Genes: ERR1022290.contigs.RAST.CDS.531 or ERR1022290.contigs.RAST.CDS.1251

14. CDP-diacylglycerol synthetase (n-C14:0), EC 2.7.7.41
   CTP + H+ + 1,2-ditetradecanoyl-sn-glycerol 3-phosphate → CDP-1,2-ditetradecanoylglycerol + Diphosphate  (cytosol)
   Genes: ERR1022290.contigs.RAST.CDS.234

15. Phosphatidylglycerol synthase (n-C14:0), EC 2.7.8.5
   CDP-1,2-ditetradecanoylglycerol + Glycerol 3-phosphate → CMP + H+ + Phosphatidylglycerophosphate (ditetradecanoyl, n-C14:0)  (cytosol)
   Genes: ERR1022290.contigs.RAST.CDS.2289

16. phosphatidylglycerol phosphate phosphatase (n-C14:0), EC 3.1.3.27
   H2O + Phosphatidylglycerophosphate (ditetradecanoyl, n-C14:0) → Phosphatidylglycerol (ditetradecanoyl, n-C14:0) + phosphate  (cytosol)
   Genes: ERR1022290.contigs.RAST.CDS.1183

17. myristoyl-cardiolipin synthase, EC 2.7.8.-
   2 Phosphatidylglycerol (ditetradecanoyl, n-C14:0) ⇌ cardiolipin (tetratetradecanoyl, n-C14:0) + Glycerol  (cytosol)
   Genes: ERR1022290.contigs.RAST.CDS.23 or ERR1022290.contigs.RAST.CDS.377 or ERR1022290.contigs.RAST.CDS.13 or ERR1022290.contigs.RAST.CDS.1825

18. palmitoyl-cardiolipin synthase, EC 2.7.8.-
   2 Phosphatidylglycerol (dihexadecanoyl, n-C16:0) ⇌ cardiolipin (tetrahexadecanoyl, n-C16:0) + Glycerol  (cytosol)
   Genes: ERR1022290.contigs.RAST.CDS.1825 or ERR1022290.contigs.RAST.CDS.13 or ERR1022290.contigs.RAST.CDS.23 or ERR1022290.contigs.RAST.CDS.377

19. stearoyl-cardiolipin synthase, EC 2.7.8.-
   2 Phosphatidylglycerol (dioctadecanoyl, n-C18:0) ⇌ cardiolipin (tetraoctadecanoyl, n-C18:0) + Glycerol  (cytosol)
   Genes: ERR1022290.contigs.RAST.CDS.13 or ERR1022290.contigs.RAST.CDS.23 or ERR1022290.contigs.RAST.CDS.377 or ERR1022290.contigs.RAST.CDS.1825

20. anteisopentadecanoyl-cardiolipin synthase, EC 2.7.8.-
   2 Phosphatidylglycerol (12-methyl-tetradecanoyl, anteiso-C15) ⇌ cardiolipin (12-methyl-tetradecanoyl, anteiso-C15) + Glycerol  (cytosol)
   Genes: ERR1022290.contigs.RAST.CDS.13 or ERR1022290.contigs.RAST.CDS.377 or ERR1022290.contigs.RAST.CDS.23 or ERR1022290.contigs.RAST.CDS.1825

21. anteisoheptadecanoyl-cardiolipin synthase, EC 2.7.8.-
   2 Phosphatidylglycerol (14-methyl-hexadecanoyl, anteiso-C17) ⇌ cardiolipin (14-methyl-hexadecanoyl, anteiso-C17) + Glycerol  (cytosol)
   Genes: ERR1022290.contigs.RAST.CDS.23 or ERR1022290.contigs.RAST.CDS.377 or ERR1022290.contigs.RAST.CDS.13 or ERR1022290.contigs.RAST.CDS.1825

22. isotetradecanoyl-cardiolipin synthase, EC 2.7.8.-
   2 Phosphatidylglycerol (12-methyltridecanoyl, iso-C14) ⇌ cardiolipin (12-methyl-tridecanoyl, iso-C14) + Glycerol  (cytosol)
   Genes: ERR1022290.contigs.RAST.CDS.1825 or ERR1022290.contigs.RAST.CDS.377 or ERR1022290.contigs.RAST.CDS.23 or ERR1022290.contigs.RAST.CDS.13

23. isopentadecanoyl-cardiolipin synthase, EC 2.7.8.-
   2 Phosphatidylglycerol (13-methyltetradecanoyl, iso-C15) ⇌ cardiolipin (13-methyl-tetradecanoyl, iso-C15) + Glycerol  (cytosol)
   Genes: ERR1022290.contigs.RAST.CDS.1825 or ERR1022290.contigs.RAST.CDS.377 or ERR1022290.contigs.RAST.CDS.23 or ERR1022290.contigs.RAST.CDS.13

24. isohexadecanoyl-cardiolipin synthase, EC 2.7.8.-
   2 Phosphatidylglycerol (14-methylpentadecanoyl, iso-C16) ⇌ cardiolipin (14-methyl-pentadecanoyl, iso-C16) + Glycerol  (cytosol)
   Genes: ERR1022290.contigs.RAST.CDS.1825 or ERR1022290.contigs.RAST.CDS.13 or ERR1022290.contigs.RAST.CDS.23 or ERR1022290.contigs.RAST.CDS.377

25. isoheptadecanoyl-cardiolipin synthase, EC 2.7.8.-
   2 Phosphatidylglycerol (15-methyl-hexadecanoyl, iso-C17) ⇌ cardiolipin (15-methyl-hexadecanoyl, iso-C17) + Glycerol  (cytosol)
   Genes: ERR1022290.contigs.RAST.CDS.1825 or ERR1022290.contigs.RAST.CDS.377 or ERR1022290.contigs.RAST.CDS.23 or ERR1022290.contigs.RAST.CDS.13

26. Glycerol dehydrogenase, EC 1.1.1.6
   Glycerol + NAD+ → glycerone + H+ + NADH  (cytosol)
   Genes: ERR1022290.contigs.RAST.CDS.2586

27. Glycerol Kinase, EC 2.7.1.30
   ATP + Glycerol → ADP + Glycerol 3-phosphate + H+  (cytosol)
   Genes: ERR1022290.contigs.RAST.CDS.2650

28. glycerol-3-phosphate acyltransferase (C12:0), EC 2.3.1.15
   Dodecanoyl-ACP (n-C12:0ACP) + Glycerol 3-phosphate → 1-acyl-sn-glycerol 3-phosphate(2-) + acyl carrier protein  (cytosol)
   Genes: ERR1022290.contigs.RAST.CDS.258 and ERR1022290.contigs.RAST.CDS.2378

29. 1-tetradecanoyl-sn-glycerol 3-phosphate O-acyltransferase (n-C12:0), EC 2.3.1.51
   1-acyl-sn-glycerol 3-phosphate(2-) + Dodecanoyl-ACP (n-C12:0ACP) → acyl carrier protein + 1,2-didodecanoyl-sn-glycerol 3-phosphate  (cytosol)
   Genes: ERR1022290.contigs.RAST.CDS.1251 or ERR1022290.contigs.RAST.CDS.531

30. CDP-diacylglycerol synthetase (n-C12:0), EC 2.7.7.41
   CTP + H+ + 1,2-didodecanoyl-sn-glycerol 3-phosphate → CDP-1,2-didodecanoylglycerol + Diphosphate  (cytosol)
   Genes: ERR1022290.contigs.RAST.CDS.234

31. Phosphatidylglycerol synthase (n-C12:0), EC 2.7.8.5
   CDP-1,2-didodecanoylglycerol + Glycerol 3-phosphate → CMP + H+ + Phosphatidylglycerophosphate (didodecanoyl, n-C12:0)  (cytosol)
   Genes: ERR1022290.contigs.RAST.CDS.2289

32. phosphatidylglycerol phosphate phosphatase (n-C14:0), EC 3.1.3.27
   H2O + Phosphatidylglycerophosphate (didodecanoyl, n-C12:0) → Phosphatidylglycerol (didodecanoyl, n-C12:0) + phosphate  (cytosol)
   Genes: ERR1022290.contigs.RAST.CDS.1183

33. Phosphatidylserine syntase (n-C12:0), EC 2.7.8.8
   CDP-1,2-didodecanoylglycerol + L-serine → CMP + H+ + phosphatidylserine (didodecanoyl, n-C12:0)  (cytosol)
   Genes: ERR1022290.contigs.RAST.CDS.152

34. Phosphatidylserine decarboxylase (n-C12:0), EC 4.1.1.65
   H+ + phosphatidylserine (didodecanoyl, n-C12:0) → CO2 + phosphatidylethanolamine (didodecanoyl, n-C12:0)  (cytosol)
   Genes: ERR1022290.contigs.RAST.CDS.151

35. Lysophospholipase L1 (2-acylglycerophosphotidate, n-C12:0), EC 3.1.1.5
   1-acyl-sn-glycerol 3-phosphate(2-) + H2O → laurate + Glycerol 3-phosphate + H+  (cytosol)
   Genes: ERR1022290.contigs.RAST.CDS.994

36. glycerol-3-phosphate acyltransferase (C14:0), EC 2.3.1.15
   Glycerol 3-phosphate + Myristoyl-ACP (n-C14:0ACP) → 1-tetradecanoyl-sn-glycerol 3-phosphate + acyl carrier protein  (cytosol)
   Genes: ERR1022290.contigs.RAST.CDS.2378 and ERR1022290.contigs.RAST.CDS.258

37. 1-tetradecanoyl-sn-glycerol 3-phosphate O-acyltransferase (n-C14:0), EC 2.3.1.51
   1-tetradecanoyl-sn-glycerol 3-phosphate + Myristoyl-ACP (n-C14:0ACP) → acyl carrier protein + 1,2-ditetradecanoyl-sn-glycerol 3-phosphate  (cytosol)
   Genes: ERR1022290.contigs.RAST.CDS.531 or ERR1022290.contigs.RAST.CDS.1251

38. Lysophospholipase L1 (2-acylglycerophosphotidate, n-C14:0), EC 3.1.1.5
   1-tetradecanoyl-sn-glycerol 3-phosphate + H2O → Glycerol 3-phosphate + H+ + tetradecanoate (n-C14:0)  (cytosol)
   Genes: ERR1022290.contigs.RAST.CDS.994

39. glycerol-3-phosphate acyltransferase (C14:1), EC 2.3.1.15
   Glycerol 3-phosphate + cis-tetradec-7-enoyl-[acyl-carrier protein] (n-C14:1) → 1-tetradec-7-enoyl-sn-glycerol 3-phosphate + acyl carrier protein  (cytosol)
   Genes: ERR1022290.contigs.RAST.CDS.2378 and ERR1022290.contigs.RAST.CDS.258

40. 1-tetradec-7-enoyl-sn-glycerol 3-phosphate O-acyltransferase (n-C14:1), EC 2.3.1.51
   1-tetradec-7-enoyl-sn-glycerol 3-phosphate + cis-tetradec-7-enoyl-[acyl-carrier protein] (n-C14:1) → acyl carrier protein + 1,2-ditetradec-7-enoyl-sn-glycerol 3-phosphate  (cytosol)
   Genes: ERR1022290.contigs.RAST.CDS.531 or ERR1022290.contigs.RAST.CDS.1251

41. CDP-diacylglycerol synthetase (n-C14:1), EC 2.7.7.41
   CTP + H+ + 1,2-ditetradec-7-enoyl-sn-glycerol 3-phosphate → CDP-1,2-ditetradec-7-enoylglycerol + Diphosphate  (cytosol)
   Genes: ERR1022290.contigs.RAST.CDS.234

42. Phosphatidylglycerol synthase (n-C14:1), EC 2.7.8.5
   CDP-1,2-ditetradec-7-enoylglycerol + Glycerol 3-phosphate → CMP + H+ + Phosphatidylglycerophosphate (ditetradec-7-enoyl, n-C14:1)  (cytosol)
   Genes: ERR1022290.contigs.RAST.CDS.2289

43. phosphatidylglycerol phosphate phosphatase (n-C14:1), EC 3.1.3.27
   H2O + Phosphatidylglycerophosphate (ditetradec-7-enoyl, n-C14:1) → Phosphatidylglycerol (ditetradec-7-enoyl, n-C14:1) + phosphate  (cytosol)
   Genes: ERR1022290.contigs.RAST.CDS.1183

44. Phosphatidylserine syntase (n-C14:1), EC 2.7.8.8
   CDP-1,2-ditetradec-7-enoylglycerol + L-serine → CMP + H+ + phosphatidylserine (ditetradec-7-enoyl, n-C14:1)  (cytosol)
   Genes: ERR1022290.contigs.RAST.CDS.152

45. Phosphatidylserine decarboxylase (n-C14:1), EC 4.1.1.65
   H+ + phosphatidylserine (ditetradec-7-enoyl, n-C14:1) → CO2 + phosphatidylethanolamine (ditetradec-7-enoyl, n-C14:1)  (cytosol)
   Genes: ERR1022290.contigs.RAST.CDS.151

46. Lysophospholipase L1 (2-acylglycerophosphotidate, n-C14:1), EC 3.1.1.5
   1-tetradec-7-enoyl-sn-glycerol 3-phosphate + H2O → Glycerol 3-phosphate + H+ + tetradecenoate (n-C14:1)  (cytosol)
   Genes: ERR1022290.contigs.RAST.CDS.994

47. glycerol-3-phosphate acyltransferase (C16:0), EC 2.3.1.15
   Glycerol 3-phosphate + Palmitoyl-ACP (n-C16:0ACP) → 1-hexadecanoyl-sn-glycerol 3-phosphate + acyl carrier protein  (cytosol)
   Genes: ERR1022290.contigs.RAST.CDS.2378 and ERR1022290.contigs.RAST.CDS.258

48. palmitoyl-1-acylglycerol-3-phosphate O-acyltransferase, EC 2.3.1.51
   1-hexadecanoyl-sn-glycerol 3-phosphate + Palmitoyl-CoA (n-C16:0CoA) → CoA + 1,2-dihexadecanoyl-sn-glycerol 3-phosphate  (cytosol)
   Genes: ERR1022290.contigs.RAST.CDS.1251 or ERR1022290.contigs.RAST.CDS.531

49. CDP-diacylglycerol synthetase (n-C16:0), EC 2.7.7.41
   CTP + H+ + 1,2-dihexadecanoyl-sn-glycerol 3-phosphate → CDP-1,2-dihexadecanoylglycerol + Diphosphate  (cytosol)
   Genes: ERR1022290.contigs.RAST.CDS.234

50. Phosphatidylglycerol synthase (n-C16:0), EC 2.7.8.5
   CDP-1,2-dihexadecanoylglycerol + Glycerol 3-phosphate → CMP + H+ + Phosphatidylglycerophosphate (dihexadecanoyl, n-C16:0)  (cytosol)
   Genes: ERR1022290.contigs.RAST.CDS.2289

51. phosphatidylglycerol phosphate phosphatase (n-C16:0), EC 3.1.3.27
   H2O + Phosphatidylglycerophosphate (dihexadecanoyl, n-C16:0) → Phosphatidylglycerol (dihexadecanoyl, n-C16:0) + phosphate  (cytosol)
   Genes: ERR1022290.contigs.RAST.CDS.1183

52. Phosphatidylserine syntase (n-C16:0), EC 2.7.8.8
   CDP-1,2-dihexadecanoylglycerol + L-serine → CMP + H+ + phosphatidylserine (dihexadecanoyl, n-C16:0)  (cytosol)
   Genes: ERR1022290.contigs.RAST.CDS.152

53. Phosphatidylserine decarboxylase (n-C16:0), EC 4.1.1.65
   H+ + phosphatidylserine (dihexadecanoyl, n-C16:0) → CO2 + phosphatidylethanolamine (dihexadecanoyl, n-C16:0)  (cytosol)
   Genes: ERR1022290.contigs.RAST.CDS.151

54. 1-hexadecanoyl-sn-glycerol 3-phosphate O-acyltransferase (n-C16:0), EC 2.3.1.51
   1-hexadecanoyl-sn-glycerol 3-phosphate + Palmitoyl-ACP (n-C16:0ACP) → acyl carrier protein + 1,2-dihexadecanoyl-sn-glycerol 3-phosphate  (cytosol)
   Genes: ERR1022290.contigs.RAST.CDS.531 or ERR1022290.contigs.RAST.CDS.1251

55. Lysophospholipase L1 (2-acylglycerophosphotidate, n-C16:0), EC 3.1.1.5
   1-hexadecanoyl-sn-glycerol 3-phosphate + H2O → Glycerol 3-phosphate + H+ + Hexadecanoate (n-C16:0)  (cytosol)
   Genes: ERR1022290.contigs.RAST.CDS.994

56. glycerol-3-phosphate acyltransferase (C16:1), EC 2.3.1.15
   Glycerol 3-phosphate + cis-hexadec-9-enoyl-[acyl-carrier protein] (n-C16:1) → 1-hexadec-9-enoyl-sn-glycerol 3-phosphate + acyl carrier protein  (cytosol)
   Genes: ERR1022290.contigs.RAST.CDS.2378 and ERR1022290.contigs.RAST.CDS.258

57. 1-hexadec-7-enoyl-sn-glycerol 3-phosphate O-acyltransferase (n-C16:1), EC 2.3.1.51
   1-hexadec-9-enoyl-sn-glycerol 3-phosphate + cis-hexadec-9-enoyl-[acyl-carrier protein] (n-C16:1) → acyl carrier protein + 1,2-dihexadec-9-enoyl-sn-glycerol 3-phosphate  (cytosol)
   Genes: ERR1022290.contigs.RAST.CDS.531 or ERR1022290.contigs.RAST.CDS.1251

58. CDP-diacylglycerol synthetase (n-C16:1), EC 2.7.7.41
   CTP + H+ + 1,2-dihexadec-9-enoyl-sn-glycerol 3-phosphate → CDP-1,2-dihexadec-9-enoylglycerol + Diphosphate  (cytosol)
   Genes: ERR1022290.contigs.RAST.CDS.234

59. Phosphatidylglycerol synthase (n-C16:1), EC 2.7.8.5
   CDP-1,2-dihexadec-9-enoylglycerol + Glycerol 3-phosphate → CMP + H+ + Phosphatidylglycerophosphate (dihexadec-9-enoyl, n-C16:1)  (cytosol)
   Genes: ERR1022290.contigs.RAST.CDS.2289

60. phosphatidylglycerol phosphate phosphatase (n-C16:1), EC 3.1.3.27
   H2O + Phosphatidylglycerophosphate (dihexadec-9-enoyl, n-C16:1) → Phosphatidylglycerol (dihexadec-9-enoyl, n-C16:1) + phosphate  (cytosol)
   Genes: ERR1022290.contigs.RAST.CDS.1183

61. Phosphatidylserine syntase (n-C16:1), EC 2.7.8.8
   CDP-1,2-dihexadec-9-enoylglycerol + L-serine → CMP + H+ + phosphatidylserine (dihexadec-9-enoyl, n-C16:1)  (cytosol)
   Genes: ERR1022290.contigs.RAST.CDS.152

62. Phosphatidylserine decarboxylase (n-C16:1), EC 4.1.1.65
   H+ + phosphatidylserine (dihexadec-9-enoyl, n-C16:1) → CO2 + phosphatidylethanolamine (dihexadec-9enoyl, n-C16:1)  (cytosol)
   Genes: ERR1022290.contigs.RAST.CDS.151

63. Lysophospholipase L1 (2-acylglycerophosphotidate, n-C16:1), EC 3.1.1.5
   1-hexadec-9-enoyl-sn-glycerol 3-phosphate + H2O → Glycerol 3-phosphate + H+ + Hexadecenoate (n-C16:1)  (cytosol)
   Genes: ERR1022290.contigs.RAST.CDS.994

64. glycerol-3-phosphate acyltransferase (C18:0), EC 2.3.1.15
   Glycerol 3-phosphate + Octadecanoyl-ACP (n-C18:0ACP) → 1-octadecanoyl-sn-glycerol 3-phosphate + acyl carrier protein  (cytosol)
   Genes: ERR1022290.contigs.RAST.CDS.2378 and ERR1022290.contigs.RAST.CDS.258

65. stearoyl-1-acylglycerol-3-phosphate O-acyltransferase, EC 2.3.1.51
   1-octadecanoyl-sn-glycerol 3-phosphate + Stearoyl-CoA (n-C18:0CoA) → CoA + 1,2-dioctadecanoyl-sn-glycerol 3-phosphate  (cytosol)
   Genes: ERR1022290.contigs.RAST.CDS.531 or ERR1022290.contigs.RAST.CDS.1251

66. CDP-diacylglycerol synthetase (n-C18:0), EC 2.7.7.41
   CTP + H+ + 1,2-dioctadecanoyl-sn-glycerol 3-phosphate → CDP-1,2-dioctadecanoylglycerol + Diphosphate  (cytosol)
   Genes: ERR1022290.contigs.RAST.CDS.234

67. Phosphatidylglycerol synthase (n-C18:0), EC 2.7.8.5
   CDP-1,2-dioctadecanoylglycerol + Glycerol 3-phosphate → CMP + H+ + Phosphatidylglycerophosphate (dioctadecanoyl, n-C18:0)  (cytosol)
   Genes: ERR1022290.contigs.RAST.CDS.2289

68. phosphatidylglycerol phosphate phosphatase (n-C18:0), EC 3.1.3.27
   H2O + Phosphatidylglycerophosphate (dioctadecanoyl, n-C18:0) → Phosphatidylglycerol (dioctadecanoyl, n-C18:0) + phosphate  (cytosol)
   Genes: ERR1022290.contigs.RAST.CDS.1183

69. Phosphatidylserine syntase (n-C18:0), EC 2.7.8.8
   CDP-1,2-dioctadecanoylglycerol + L-serine → CMP + H+ + phosphatidylserine (dioctadecanoyl, n-C18:0)  (cytosol)
   Genes: ERR1022290.contigs.RAST.CDS.152

70. Phosphatidylserine decarboxylase (n-C18:0), EC 4.1.1.65
   H+ + phosphatidylserine (dioctadecanoyl, n-C18:0) → CO2 + phosphatidylethanolamine (dioctadecanoyl, n-C18:0)  (cytosol)
   Genes: ERR1022290.contigs.RAST.CDS.151

71. 1-octadecanoyl-sn-glycerol 3-phosphate O-acyltransferase (n-C18:0), EC 2.3.1.51
   1-octadecanoyl-sn-glycerol 3-phosphate + Octadecanoyl-ACP (n-C18:0ACP) → acyl carrier protein + 1,2-dioctadecanoyl-sn-glycerol 3-phosphate  (cytosol)
   Genes: ERR1022290.contigs.RAST.CDS.531 or ERR1022290.contigs.RAST.CDS.1251

72. Lysophospholipase L1 (2-acylglycerophosphotidate, n-C18:0), EC 3.1.1.5
   1-octadecanoyl-sn-glycerol 3-phosphate + H2O → Glycerol 3-phosphate + H+ + octadecanoate (n-C18:0)  (cytosol)
   Genes: ERR1022290.contigs.RAST.CDS.994

73. glycerol-3-phosphate acyltransferase (C18:1), EC 2.3.1.15
   Glycerol 3-phosphate + cis-octadec-11-enoyl-[acyl-carrier protein] (n-C18:1) → 1-octadec-11-enoyl-sn-glycerol 3-phosphate + acyl carrier protein  (cytosol)
   Genes: ERR1022290.contigs.RAST.CDS.2378 and ERR1022290.contigs.RAST.CDS.258

74. 1-octadec-7-enoyl-sn-glycerol 3-phosphate O-acyltransferase (n-C18:1), EC 2.3.1.51
   1-octadec-11-enoyl-sn-glycerol 3-phosphate + cis-octadec-11-enoyl-[acyl-carrier protein] (n-C18:1) → acyl carrier protein + 1,2-dioctadec-11-enoyl-sn-glycerol 3-phosphate  (cytosol)
   Genes: ERR1022290.contigs.RAST.CDS.531 or ERR1022290.contigs.RAST.CDS.1251

75. CDP-diacylglycerol synthetase (n-C18:1), EC 2.7.7.41
   CTP + H+ + 1,2-dioctadec-11-enoyl-sn-glycerol 3-phosphate → CDP-1,2-dioctadec-11-enoylglycerol + Diphosphate  (cytosol)
   Genes: ERR1022290.contigs.RAST.CDS.234

76. Phosphatidylglycerol synthase (n-C18:1), EC 2.7.8.5
   CDP-1,2-dioctadec-11-enoylglycerol + Glycerol 3-phosphate → CMP + H+ + Phosphatidylglycerophosphate (dioctadec-11-enoyl, n-C18:1)  (cytosol)
   Genes: ERR1022290.contigs.RAST.CDS.2289

77. phosphatidylglycerol phosphate phosphatase (n-C18:1), EC 3.1.3.27
   H2O + Phosphatidylglycerophosphate (dioctadec-11-enoyl, n-C18:1) → Phosphatidylglycerol (dioctadec-11-enoyl, n-C18:1) + phosphate  (cytosol)
   Genes: ERR1022290.contigs.RAST.CDS.1183

78. Phosphatidylserine syntase (n-C18:1), EC 2.7.8.8
   CDP-1,2-dioctadec-11-enoylglycerol + L-serine → CMP + H+ + phosphatidylserine (dioctadec-11-enoyl, n-C18:1)  (cytosol)
   Genes: ERR1022290.contigs.RAST.CDS.152

79. Phosphatidylserine decarboxylase (n-C18:1), EC 4.1.1.65
   H+ + phosphatidylserine (dioctadec-11-enoyl, n-C18:1) → CO2 + phosphatidylethanolamine (dioctadec-11-enoyl, n-C18:1)  (cytosol)
   Genes: ERR1022290.contigs.RAST.CDS.151

80. Lysophospholipase L1 (2-acylglycerophosphotidate, n-C18:1), EC 3.1.1.5
   1-octadec-11-enoyl-sn-glycerol 3-phosphate + H2O → Glycerol 3-phosphate + H+ + octadecenoate (n-C18:1)  (cytosol)
   Genes: ERR1022290.contigs.RAST.CDS.994

81. anteisopentadecanoyl-glycerol-3-phosphate O-acyltransferase, EC 2.3.1.15
   fa4coa,Anteiso-C15:0 CoA Anteisopentadecanoyl-CoA + Glycerol 3-phosphate + H+ → 1-anteisopentadecanoyl-sn-glycerol 3-phosphate (12-methyl-tetradecanoyl, anteiso-C15) + CoA  (cytosol)
   Genes: ERR1022290.contigs.RAST.CDS.2378 and ERR1022290.contigs.RAST.CDS.258

82. anteisopentadecanoyl-1-acylglycerol-3-phosphate O-acyltransferase, EC 2.3.1.51
   1-anteisopentadecanoyl-sn-glycerol 3-phosphate (12-methyl-tetradecanoyl, anteiso-C15) + fa4coa,Anteiso-C15:0 CoA Anteisopentadecanoyl-CoA → CoA + H+ + 1,2-dianteisopentadecanoyl-sn-glycerol 3-phosphate (12-methyl-tetradecanoyl, anteiso-C15)  (cytosol)
   Genes: ERR1022290.contigs.RAST.CDS.1251 or ERR1022290.contigs.RAST.CDS.531

83. anteisopentadecanoyl-phosphatidate cytidylyltransferase, EC 2.7.7.41
   CTP + H+ + 1,2-dianteisopentadecanoyl-sn-glycerol 3-phosphate (12-methyl-tetradecanoyl, anteiso-C15) → CDP-1,2-dianteisopentadecanoylglycerol (12-methyl-tetradecanoyl, anteiso-C15) + Diphosphate  (cytosol)
   Genes: ERR1022290.contigs.RAST.CDS.234

84. anteisopentadecanoyl-CDPdiacylglycerolsn-glycerol-3-phosphate 3-phosphatidyltransferase, EC 2.7.8.5
   CDP-1,2-dianteisopentadecanoylglycerol (12-methyl-tetradecanoyl, anteiso-C15) + Glycerol 3-phosphate → CMP + H+ + Phosphatidylglycerophosphate (12-methyl-tetradecanoyl, anteiso-C15)  (cytosol)
   Genes: ERR1022290.contigs.RAST.CDS.2289

85. anteisopentadecanoyl-Phosphatidylglycerophosphate phosphohydrolase, EC 3.1.3.27
   H2O + Phosphatidylglycerophosphate (12-methyl-tetradecanoyl, anteiso-C15) → Phosphatidylglycerol (12-methyl-tetradecanoyl, anteiso-C15) + phosphate  (cytosol)
   Genes: ERR1022290.contigs.RAST.CDS.1183

86. anteisopentadecanoyl-CDPdiacylglycerol-serine O-phosphatidyltransferase, EC 2.7.8.8
   CDP-1,2-dianteisopentadecanoylglycerol (12-methyl-tetradecanoyl, anteiso-C15) + L-serine → CMP + H+ + Phosphatidylserine (12-methyl-tetradecanoyl, anteiso-C15)  (cytosol)
   Genes: ERR1022290.contigs.RAST.CDS.152

87. anteisopentadecanoyl-phosphatidylserine decarboxylase, EC 4.1.1.65
   H+ + Phosphatidylserine (12-methyl-tetradecanoyl, anteiso-C15) → CO2 + Phosphatidylethanolamine (12-methyl-tetradecanoyl, anteiso-C15)  (cytosol)
   Genes: ERR1022290.contigs.RAST.CDS.151

88. anteisoheptadecanoyl-glycerol-3-phosphate O-acyltransferase, EC 2.3.1.15
   fa12coa,Anteiso-C17:0 CoA Anteisoheptadecanoyl-CoA + Glycerol 3-phosphate → 1-anteisoheptadecanoyl-sn-glycerol 3-phosphate (14-methyl-hexadecanoyl, anteiso-C17) + CoA  (cytosol)
   Genes: ERR1022290.contigs.RAST.CDS.2378 and ERR1022290.contigs.RAST.CDS.258

89. anteisoheptadecanoyl-1-acylglycerol-3-phosphate O-acyltransferase, EC 2.3.1.51
   1-anteisoheptadecanoyl-sn-glycerol 3-phosphate (14-methyl-hexadecanoyl, anteiso-C17) + fa12coa,Anteiso-C17:0 CoA Anteisoheptadecanoyl-CoA → CoA + 1,2-dianteisoheptadecanoyl-sn-glycerol 3-phosphate (14-methyl-hexadecanoyl, anteiso-C17)  (cytosol)
   Genes: ERR1022290.contigs.RAST.CDS.531 or ERR1022290.contigs.RAST.CDS.1251

90. anteisoheptadecanoyl-phosphatidate cytidylyltransferase, EC 2.7.7.41
   CTP + H+ + 1,2-dianteisoheptadecanoyl-sn-glycerol 3-phosphate (14-methyl-hexadecanoyl, anteiso-C17) → CDP-1,2-dianteisoheptadecanoylglycerol (14-methyl-hexadecanoyl, anteiso-C17) + Diphosphate  (cytosol)
   Genes: ERR1022290.contigs.RAST.CDS.234

Subsystem: Glycerophospholipid metabolism